Drug metabolism - other enzymes - Vibrio chagasii YSX05
KEGG pathway vcg00983
Organism: Vibrio chagasii YSX05
Derived from the reference map by orthology, which does not show that the pathway is active here.
Only part of this genome's gene assignments is listed here.
Class: Metabolism > Xenobiotics biodegradation and metabolism

## Reactions
* Doxifluridine (JP19/INN) => Fluorouracil (JP19/USP/INN). 5'-Deoxy-5-fluorouridine + Orthophosphate <=> 5-FU + 5-Deoxyribose-1-phosphate (R08222, EC 2.4.2.4). Catalysed by thymidine phosphorylase: deoA (L0991_00885).
* Fluorouracil (JP19/USP/INN) <=> 5-Fluorouridine. 5-FU + alpha-D-Ribose 1-phosphate <=> 5-Fluorouridine + Orthophosphate (R08229, EC 2.4.2.3). Catalysed by uridine phosphorylase: udp (L0991_08370).
* 5-Fluorouridine => 5-Fluorouridine monophosphate. 5-Fluorouridine + ATP <=> 5-Fluorouridine monophosphate + ADP (R08232, EC 2.7.1.48). Catalysed by uridine kinase: udk (L0991_02730).
* Fluorouracil (JP19/USP/INN) <=> Floxuridine (USP/INN). 5-FU + 2-Deoxy-D-ribose 1-phosphate <=> 5-Fluorodeoxyuridine + Orthophosphate (R08230, EC 2.4.2.4). Catalysed by thymidine phosphorylase: deoA.
* 6-Methylmercaptopurine => 6-Methylthiopurine 5'-monophosphate ribonucleotide. 6-Methylmercaptopurine + 5-Phospho-alpha-D-ribose 1-diphosphate <=> 6-Methylthiopurine 5'-monophosphate ribonucleotide + Diphosphate (R08238, EC 2.4.2.8). Catalysed by hypoxanthine phosphoribosyltransferase: hpt (L0991_00495).
* Mercaptopurine (INN) => 6-Thioinosine-5'-monophosphate. 6-Mercaptopurine + 5-Phospho-alpha-D-ribose 1-diphosphate <=> 6-Thioinosine-5'-monophosphate + Diphosphate (R08237, EC 2.4.2.8). Catalysed by hypoxanthine phosphoribosyltransferase: hpt.
* 6-Thioxanthine 5'-monophosphate => 6-Thioguanosine monophosphate. 6-Thioxanthine 5'-monophosphate + ATP + L-Glutamine + H2O <=> 6-Thioguanosine monophosphate + AMP + Diphosphate + L-Glutamate (R08244, EC 6.3.5.2). Catalysed by GMP synthase (glutamine-hydrolysing): guaA (L0991_10390).
* Tioguanine (INN) => 6-Thioguanosine monophosphate. Thioguanine + 5-Phospho-alpha-D-ribose 1-diphosphate <=> 6-Thioguanosine monophosphate + Diphosphate (R08245, EC 2.4.2.8). Catalysed by hypoxanthine phosphoribosyltransferase: hpt.
